L-methionine biosynthesis via de novo pathway in Calidifontibacillus erzurumensis

Class: Amino-acid biosynthesis. Proteins placed by automatic annotation (unreviewed entries).

Sub-pathway: L-homoserine from L-aspartate
Step 1 of 3: aspartate kinase (EC 2.7.2.4). Genes: HR057_01340 (A0A8J8GEI2), dapG (HR057_05030, A0A8J8KAR4)
  L-aspartate + ATP = 4-phospho-L-aspartate + ADP [RHEA:23776]
Step 2 of 3: aspartate-semialdehyde dehydrogenase (EC 1.2.1.11). Genes: asd (HR057_05035, A0A8J8KDW1)
  L-aspartate 4-semialdehyde + phosphate + NADP(+) = 4-phospho-L-aspartate + NADPH + H(+) [RHEA:24284]
Step 3 of 3: homoserine dehydrogenase (EC 1.1.1.3). Genes: HR057_02550 (A0A8J8GBI5), HR057_08105 (A0A8J8GEK7)
  L-homoserine + NADP(+) = L-aspartate 4-semialdehyde + NADPH + H(+) [RHEA:15761]

Sub-pathway: L-methionine from L-homocysteine (MetH route)
Step 1 of 1: methionine synthase (EC 2.1.1.13). Genes: metH (HR057_15110, A0A8J8GG80)
  (6S)-5-methyl-5,6,7,8-tetrahydrofolate + L-homocysteine = (6S)-5,6,7,8-tetrahydrofolate + L-methionine [RHEA:11172]

Sub-pathway: O-acetyl-L-homoserine from L-homoserine
Step 1 of 1: homoserine O-acetyltransferase (EC 2.3.1.31). Genes: metA (HR057_04480, A0A8J8KAW0)
  L-homoserine + acetyl-CoA = O-acetyl-L-homoserine + CoA [RHEA:13701]
